Dimethylallyl diphosphate biosynthesis in Lawsonella clevelandensis

Class: Isoprenoid biosynthesis. Proteins placed by automatic annotation (unreviewed entries).

Sub-pathway: dimethylallyl diphosphate from (2E)-4-hydroxy-3-methylbutenyl diphosphate
Step 1 of 1: 4-hydroxy-3-methylbut-2-enyl diphosphate reductase (EC 1.17.7.4). Genes: ispH1 (LC603019_00393, A0A0M4MZ52)
  dimethylallyl diphosphate + 2 oxidized [2Fe-2S]-[ferredoxin] + H2O = (2E)-4-hydroxy-3-methylbut-2-enyl diphosphate + 2 reduced [2Fe-2S]-[ferredoxin] + 2 H(+) [RHEA:24825]
  isopentenyl diphosphate + 2 oxidized [2Fe-2S]-[ferredoxin] + H2O = (2E)-4-hydroxy-3-methylbut-2-enyl diphosphate + 2 reduced [2Fe-2S]-[ferredoxin] + 2 H(+) [RHEA:24488]
